Amino acid metabolism > glutamate group amino acid biosynthesis > histidine > imidazoleglycerol-phosphate synthase
Cucumis sativus, MapMan bin assignment (MapMan store resource 536)

Identifier: 4.1.2.5
Parent bin: Amino acid metabolism > glutamate group amino acid biosynthesis > histidine

Genes assigned to this bin (1):
- csav3_7g021940
